Organism: Sinorhizobium medicae WSM419. Proteins placed by automatic annotation (unreviewed entries).

Sub-pathway: sulfite from sulfate
Step 1 of 3: sulfate adenylyltransferase (EC 2.7.7.4). Genes: cysD (Smed_0558, A6U6Y4), cysD (Smed_4559, A6UI79), cysD (Smed_6192, A6UMC7)
  sulfate + ATP + H(+) = adenosine 5'-phosphosulfate + diphosphate [RHEA:18133]
Step 1 of 3: sulfate adenylyltransferase (EC 2.7.7.4); adenylyl-sulfate kinase (EC 2.7.1.25). Genes: cysN (Smed_0557, A6U6Y3), cysC (Smed_4560, A6UI80), cysC (Smed_6191, A6UMC6)
  sulfate + ATP + H(+) = adenosine 5'-phosphosulfate + diphosphate [RHEA:18133]
  adenosine 5'-phosphosulfate + ATP = 3'-phosphoadenylyl sulfate + ADP + H(+) [RHEA:24152]

Pathway: hydrogen sulfide biosynthesis (sulfur metabolism) in Sinorhizobium medicae WSM419.
